Organism: Anoxybacteroides amylolyticum. Proteins placed by automatic annotation (unreviewed entries).

Sub-pathway: N-formimidoyl-L-glutamate from L-histidine
Step 1 of 3: histidine ammonia-lyase (EC 4.3.1.3). Genes: hutH (GFC30_807, A0A160F318)
  L-histidine = trans-urocanate + NH4(+) [RHEA:21232]
Step 2 of 3: urocanate hydratase (EC 4.2.1.49). Genes: hutU (GFC30_808, A0A160F4U6)
  4-imidazolone-5-propanoate = trans-urocanate + H2O [RHEA:13101]
Step 3 of 3: imidazolonepropionase (EC 3.5.2.7). Genes: hutI (GFC30_809, A0A160F4V7)
  4-imidazolone-5-propanoate + H2O = N-formimidoyl-L-glutamate [RHEA:23660]

Pathway: L-histidine degradation into L-glutamate (amino-acid degradation) in Anoxybacteroides amylolyticum.
